Pyridoxine 5'-phosphate biosynthesis in Pedobacter paludis

Class: Cofactor biosynthesis. Proteins placed by automatic annotation (unreviewed entries).

Sub-pathway: pyridoxine 5'-phosphate from D-erythrose 4-phosphate
Step 3 of 5: phosphoserine transaminase (EC 2.6.1.52). Genes: serC (DF947_02180, A0A317F3P2)
  O-phospho-L-serine + 2-oxoglutarate = 3-phosphooxypyruvate + L-glutamate [RHEA:14329]
  4-(phosphooxy)-L-threonine + 2-oxoglutarate = (R)-3-hydroxy-2-oxo-4-phosphooxybutanoate + L-glutamate [RHEA:16573]
Step 5 of 5: pyridoxine 5'-phosphate synthase (EC 2.6.99.2). Genes: pdxJ (DF947_14470, A0A317EVM3)
  3-amino-2-oxopropyl phosphate + 1-deoxy-D-xylulose 5-phosphate = pyridoxine 5'-phosphate + phosphate + 2 H2O + H(+) [RHEA:15265]
